Organism: Thiomonas delicata. Proteins placed by automatic annotation (unreviewed entries).

Sub-pathway: D-ribose 5-phosphate from D-ribulose 5-phosphate (non-oxidative stage)
Step 1 of 1: ribose-5-phosphate isomerase (EC 5.3.1.6). Genes: rpiA (THIARS_60894, A0A238D4N0)
  aldehydo-D-ribose 5-phosphate = D-ribulose 5-phosphate [RHEA:14657]

Sub-pathway: D-glyceraldehyde 3-phosphate and beta-D-fructose 6-phosphate from D-ribose 5-phosphate and D-xylulose 5-phosphate (non-oxidative stage)
Step 2 of 3: transaldolase (EC 2.2.1.2). Genes: tal (THIARS_50516, A0A238D1W2), tal (THIARS_90283, A0A238D9X8)
  D-sedoheptulose 7-phosphate + D-glyceraldehyde 3-phosphate = D-erythrose 4-phosphate + beta-D-fructose 6-phosphate [RHEA:17053]

Sub-pathway: D-ribulose 5-phosphate from D-glucose 6-phosphate (oxidative stage)
Step 1 of 3: glucose-6-phosphate dehydrogenase (NADP(+)) (EC 1.1.1.49); glucose-6-phosphate dehydrogenase [NAD(P)(+)] (EC 1.1.1.363). Genes: zwf (THIARS_60475, A0A238D3G6), zwf (THIARS_90285, A0A238DA61)
  D-glucose 6-phosphate + NADP(+) = 6-phospho-D-glucono-1,5-lactone + NADPH + H(+) [RHEA:15841]
Step 2 of 3: 6-phosphogluconolactonase (EC 3.1.1.31). Genes: pgl (THIARS_60483, A0A238D3L3)
  6-phospho-D-glucono-1,5-lactone + H2O = 6-phospho-D-gluconate + H(+) [RHEA:12556]

Not placed at a step:
Other members. Genes: yqeC (THIARS_60484, A0A238D3E7), THIARS_90286 (A0A238D9Z9)

Pathway: pentose phosphate pathway (carbohydrate degradation) in Thiomonas delicata.
